Pathway: Butanoate metabolism - Acidianus manzaensis
KEGG pathway aman00650
Organism: Acidianus manzaensis (Prokaryotes > Archaea > Thermoproteota > Acidianus)
The steps and any description are KEGG's general ones. This genome's genes are matched to them by orthology.
Class: Metabolism > Carbohydrate metabolism

## Reactions
Acetyl-CoA <=> Acetoacetyl-CoA. 2 Acetyl-CoA <=> CoA + Acetoacetyl-CoA (R00238, EC 2.3.1.9). Catalysed by acetyl-CoA C-acetyltransferase: B6F84_00540, B6F84_00595, B6F84_00895, B6F84_00900, B6F84_03230, B6F84_05245, B6F84_10955.
Acetoacetyl-CoA + Acetyl-CoA => (S)-3-Hydroxy-3-methylglutaryl-CoA. (S)-3-Hydroxy-3-methylglutaryl-CoA + CoA <=> Acetyl-CoA + H2O + Acetoacetyl-CoA (R01978, EC 2.3.3.10). Catalysed by hydroxymethylglutaryl-CoA synthase: B6F84_10950.
4-Aminobutanoate <=> Succinate semialdehyde. 4-Aminobutanoate + 2-Oxoglutarate <=> Succinate semialdehyde + L-Glutamate (R01648, EC 2.6.1.19). Catalysed by 4-aminobutyrate aminotransferase: B6F84_00635.
Succinate <=> Fumarate. Quinone + Succinate <=> Hydroquinone + Fumarate (R02164, EC 1.3.5.1). Catalysed by succinate dehydrogenase flavoprotein subunit: B6F84_03320; succinate dehydrogenase iron-sulfur subunit: B6F84_03315, B6F84_04255; succinate dehydrogenase cytochrome b subunit: B6F84_03310; succinate dehydrogenase membrane anchor subunit: B6F84_04245; succinate dehydrogenase subunit D: B6F84_03305.
Pyruvate => (S)-2-Acetolactate. (S)-2-Acetolactate + CO2 <=> 2 Pyruvate (R00226, EC 2.2.1.6). Catalysed by acetolactate synthase I/II/III large subunit: B6F84_05970, B6F84_09905.
Pyruvate => Acetyl-CoA. 2 Reduced ferredoxin + Acetyl-CoA + CO2 + 2 H+ <=> 2 Oxidized ferredoxin + Pyruvate + CoA (R01196, EC 1.2.7.1, 1.2.7.11). Catalysed by pyruvate ferredoxin oxidoreductase alpha subunit: B6F84_00950; pyruvate ferredoxin oxidoreductase beta subunit: B6F84_00945, B6F84_13220; pyruvate ferredoxin oxidoreductase delta subunit: B6F84_00955, B6F84_13230; pyruvate ferredoxin oxidoreductase gamma subunit: B6F84_00960, B6F84_13235; 2-oxoglutarate/2-oxoacid ferredoxin oxidoreductase subunit alpha: B6F84_01885, B6F84_03885; 2-oxoglutarate/2-oxoacid ferredoxin oxidoreductase subunit beta: B6F84_01890, B6F84_03890.
Crotonoyl-CoA <=> (S)-3-Hydroxybutanoyl-CoA. (S)-3-Hydroxybutanoyl-CoA <=> Crotonoyl-CoA + H2O (R03026, EC 4.2.1.17). Catalysed by enoyl-CoA hydratase: B6F84_00550.
(R)-3-Hydroxybutanoyl-CoA <=> Crotonoyl-CoA. (R)-3-Hydroxybutanoyl-CoA <=> Crotonoyl-CoA + H2O (R03027, EC 4.2.1.55). Catalysed by 3-hydroxybutyryl-CoA dehydratase: B6F84_00755.
Maleic acid <=> Fumarate (R01087, EC 5.2.1.1). Catalysed by maleate isomerase: B6F84_01570, B6F84_04585.
Vinylacetyl-CoA <=> Crotonoyl-CoA (R03031, EC 5.3.3.3). Catalysed by 4-hydroxybutyryl-CoA dehydratase / vinylacetyl-CoA-Delta-isomerase: B6F84_01555, B6F84_05320.
2-Hydroxyglutarate <=> 2-Hydroxyglutaryl-CoA. Acetyl-CoA + 2-Hydroxyglutarate <=> Acetate + 2-Hydroxyglutaryl-CoA (R04000, EC 2.8.3.12). Catalysed by glutaconate CoA-transferase, subunit A: B6F84_08450; glutaconate CoA-transferase, subunit B: B6F84_08455.
4-Hydroxybutyryl-CoA <=> Crotonoyl-CoA. 4-Hydroxybutyryl-CoA <=> Crotonoyl-CoA + H2O (R10782, EC 4.2.1.120). Catalysed by 4-hydroxybutyryl-CoA dehydratase / vinylacetyl-CoA-Delta-isomerase: B6F84_01555, B6F84_05320.

## Compounds on the reference map, across all species
Pyruvate; Acetyl-CoA; L-Glutamate; 2-Oxoglutarate; Succinate; Succinyl-CoA; Fumarate; Methanol; Butanoyl-CoA; Acetoacetate; Acetone; Succinate semialdehyde; Butanoic acid; Acetoacetyl-CoA; 4-Aminobutanoate; (S)-3-Hydroxy-3-methylglutaryl-CoA; (R)-Malate; Diacetyl; (R)-Acetoin; Crotonoyl-CoA; 4-Hydroxybutanoic acid; (R)-3-Hydroxybutanoate; (S)-3-Hydroxybutanoyl-CoA; Maleic acid; Butanal; (S)-Acetoin; Propan-2-ol; Vinylacetyl-CoA; Glutaconyl-1-CoA; Butanoylphosphate; 2-Hydroxyglutarate; (R,R)-Butane-2,3-diol; (S,S)-Butane-2,3-diol; 2-Hydroxyglutaryl-CoA; (R)-3-Hydroxybutanoyl-CoA; (R)-3-((R)-3-Hydroxybutanoyloxy)butanoate; (S)-2-Acetolactate; 1-Butanol; Poly-beta-hydroxybutyrate; 3-Butynoate; 3-Butyn-1-al; 3-Butyn-1-ol; 4-Hydroxybutyryl-CoA; Methyl acetate; meso-2,3-Butanediol; Propane; Butane

## Related pathways
Glycolysis / Gluconeogenesis; Citrate cycle (TCA cycle); Alanine, aspartate and glutamate metabolism; Arginine and proline metabolism; Pyruvate metabolism; Vitamin B6 metabolism
